L-valine biosynthesis in Corynebacterium imitans

Class: Amino-acid biosynthesis. Proteins placed by automatic annotation (unreviewed entries).

Sub-pathway: L-valine from pyruvate
Step 1 of 4: acetolactate synthase (EC 2.2.1.6). Genes: CIMIT_05270 (A0A076NMI3), CIMIT_05275 (A0A076NR40)
  2 pyruvate + H(+) = (2S)-2-acetolactate + CO2 [RHEA:25249]
Step 2 of 4: ketol-acid reductoisomerase (NADP(+)) (EC 1.1.1.86); ketol-acid reductoisomerase [NAD(P)(+)] (EC 1.1.1.383). Genes: ilvC (CIMIT_05280, A0A076NIX0)
  (2R)-2,3-dihydroxy-3-methylbutanoate + NADP(+) = (2S)-2-acetolactate + NADPH + H(+) [RHEA:22068]
  (2R,3R)-2,3-dihydroxy-3-methylpentanoate + NADP(+) = (S)-2-ethyl-2-hydroxy-3-oxobutanoate + NADPH + H(+) [RHEA:13493]
Step 3 of 4: dihydroxy-acid dehydratase (EC 4.2.1.9). Genes: ilvD (CIMIT_05250, A0A076NR34)
  (2R)-2,3-dihydroxy-3-methylbutanoate = 3-methyl-2-oxobutanoate + H2O [RHEA:24809]
  (2R,3R)-2,3-dihydroxy-3-methylpentanoate = (S)-3-methyl-2-oxopentanoate + H2O [RHEA:27694]
Step 4 of 4: branched-chain-amino-acid transaminase (EC 2.6.1.42). Genes: CIMIT_08355 (A0A076NSK4)
  L-valine + 2-oxoglutarate = 3-methyl-2-oxobutanoate + L-glutamate [RHEA:24813]
  L-leucine + 2-oxoglutarate = 4-methyl-2-oxopentanoate + L-glutamate [RHEA:18321]
  L-isoleucine + 2-oxoglutarate = (S)-3-methyl-2-oxopentanoate + L-glutamate [RHEA:24801]
